Biosynthesis of various alkaloids - Massilia sp. WG5
KEGG pathway masw00996
Organism: Massilia sp. WG5 (Prokaryotes > Bacteria > Betaproteobacteria > Massilia)
Projected from a reference pathway through KEGG orthologs, so not all of it need apply to this organism.
Class: Metabolism > Biosynthesis of other secondary metabolites

## Reactions
* Feruloyl-CoA => 4-Hydroxy-3-methoxyphenyl-beta-hydroxypropanoyl-CoA. Feruloyl-CoA + H2O <=> 4-Hydroxy-3-methoxyphenyl-beta-hydroxypropanoyl-CoA (R05772, EC 4.1.2.61). Catalysed by feruloyl-CoA hydratase/lyase: AM586_11545.
* 4-Hydroxy-3-methoxyphenyl-beta-hydroxypropanoyl-CoA <=> 4-Hydroxy-3-methoxy-benzaldehyde + Acetyl-CoA (R05773, EC 4.1.2.61). Catalysed by feruloyl-CoA hydratase/lyase: AM586_11545.
